RNA processing > organelle machinery > RNA modification > C-to-U RNA editing > RNA editing factor (OZ)
Lupinus albus, MapMan bin assignment (PLAZA 5.0)

Identifier: 16.11.3.3.3
Parent bin: RNA processing > organelle machinery > RNA modification > C-to-U RNA editing

Genes assigned to this bin (5):
- Lalb_Chr04g0260711
- Lalb_Chr10g0095791
- Lalb_Chr14g0370721
- Lalb_Chr22g0358481
- Lalb_Chr24g0398081
